pyruvate fermentation to ethanol II

Organism: Amaranthus hypochondriacus
Source: AhypochondriacusCyc enzyme list, placed on PMN pathways by enzyme name (computationally predicted pathway/genome database)

Identifier: PWY-5486
Synonyms: pyruvic acid fermentation to ethanol II
Pathway class: Pyruvate Fermentation to Ethanol
Linked pathways: pyruvate -> chitin deacetylation
Evidence in the reference record: computational

Summary (from the reference record of this pathway):
Plants need to be able to survive under low oxygen conditions, for example, during flooding. In order to be able to maintain glycolysis under these conditions, they need to regenerate NAD+ through fermentation. There is evidence for the presence of the two enzymes required for the conversion of pyruvate to ethanol via an acetaldehyde intermediate in Arabidopsis [PMID 12857811]. In general, this is a common natural pathway that is also used for the generation of alcoholic beverages and breads. The enzyme pyruvate decarboxylase (PDC) catalyzes the key step of this pathway. This enzyme is common in higher plants and fungi, but is rare in prokaryotes, and completely absent in animals[PMID 9655927]. The only prokaryotes in which PDC activity has been confirmed (as of 2007) are Zymomonas mobilis, Sarcina ventriculi, Clostridium botulinum, Acetobacter species and Erwinia amylovora. While the pathway in mostly known for its occurence in yeast, it is also common in higher plants upon conditions of oxygen deprivation caused by flooding (see sucrose degradation II (sucrose synthase)). General Background This pathway describes a fermentation of pyruvate to ethanol, a common natural pathway that is also used for the generation of alcoholic beverages and breads. The enzyme ENZRXN-12106 (PDC) catalyzes the key step of this pathway. This enzyme is common in higher plants and fungi, but is rare in prokaryotes, and completely absent in animals [PMID 9655927]. The only prokaryotes in which PDC activity has been confirmed (as of 2007) are Zymomonas mobilis, Clostridium ventriculi, Clostridium botulinum, Acetobacter species and Erwinia amylovora. While the pathway in mostly known for its occurence in yeast, it is also common in higher plants upon conditions of oxygen deprivation caused by flooding (see sucrose degradation II (sucrose synthase)).

Reactions in order:
1. H+ + pyruvate => acetaldehyde + CO2 (EC 4.1.1.1; RXN-6161)
   no enzyme is linked to this step in the database
2. acetaldehyde + NADH + H+ <=> ethanol + NAD+ (EC 1.1.1.1; ALCOHOL-DEHYDROG-RXN)
   enzyme: alcohol dehydrogenase, encoded by AH013007, AH013049, AH019000, AH021903, AH021222, AH016824, AH016822, AH016825, AH016823, AH008444, AH003372

Genes (11): AH013007, AH013049, AH019000, AH021903, AH021222, AH016824, AH016822, AH016825, AH016823, AH008444, AH003372
